A KEGG organism pathway
Organism: Devosia algicola (Prokaryotes > Bacteria > Alphaproteobacteria > Devosia)
Projected from a reference pathway through KEGG orthologs, so not all of it need apply to this organism.

[Reactions]
- L-Asparaginyl-tRNA(Asn) => L-Aspartyl-tRNA(Asn). L-Asparaginyl-tRNA(Asn) + L-Glutamate + Orthophosphate + ADP <=> L-Aspartyl-tRNA(Asn) + L-Glutamine + ATP + H2O (R04212, EC 6.3.5.6). Catalysed by aspartyl-tRNA(Asn)/glutamyl-tRNA(Gln) amidotransferase subunit A: gatA (PSQ19_04495); aspartyl-tRNA(Asn)/glutamyl-tRNA(Gln) amidotransferase subunit C: gatC (PSQ19_04510).
- Glutaminyl-tRNA => L-Glutamyl-tRNA(Gln). Glutaminyl-tRNA + L-Glutamate + Orthophosphate + ADP <=> L-Glutamyl-tRNA(Gln) + L-Glutamine + ATP + H2O (R03905, EC 6.3.5.7). Catalysed by aspartyl-tRNA(Asn)/glutamyl-tRNA(Gln) amidotransferase subunit A: gatA; aspartyl-tRNA(Asn)/glutamyl-tRNA(Gln) amidotransferase subunit C: gatC.
- L-Glutamate => L-Glutamyl-tRNA(Glu). tRNA(Glu) + L-Glutamate + ATP <=> L-Glutamyl-tRNA(Glu) + Diphosphate + AMP (R05578, EC 6.1.1.17). Catalysed by glutamyl-tRNA synthetase: gltX (PSQ19_00795).

[Other genes on the map]
- PSQ19_11125: tRNA-Ala [K14218]
- PSQ19_12870: tRNA-Ala [K14218]
- PSQ19_14980: tRNA-Ala [K14218]
- PSQ19_05945: tRNA-Arg [K14219]
- PSQ19_11420: tRNA-Arg [K14219]
- PSQ19_14890: tRNA-Arg [K14219]
- PSQ19_16440: tRNA-Arg [K14219]
- PSQ19_03530: tRNA-Asn [K14220]
- PSQ19_03180: tRNA-Asp [K14221]
- PSQ19_04330: tRNA-Cys [K14222]
- PSQ19_01680: tRNA-Gln [K14223]
- PSQ19_18620: tRNA-Gln [K14223]
- PSQ19_06265: tRNA-Glu [K14224]
- PSQ19_06270: tRNA-Glu [K14224]
- PSQ19_02330: tRNA-Gly [K14225]
- PSQ19_10720: tRNA-Gly [K14225]
- PSQ19_13695: tRNA-Gly [K14225]
- PSQ19_17795: tRNA-His [K14226]
- PSQ19_11130: tRNA-Ile [K14227]
- PSQ19_12875: tRNA-Ile [K14227]
- PSQ19_03135: tRNA-Leu [K14228]
- PSQ19_04700: tRNA-Leu [K14228]
- PSQ19_06470: tRNA-Leu [K14228]
- PSQ19_11475: tRNA-Leu [K14228]
- PSQ19_14515: tRNA-Leu [K14228]
- PSQ19_04400: tRNA-Lys [K14229]
- PSQ19_07055: tRNA-Lys [K14229]
- PSQ19_07560: tRNA-Ile [K14230]
- PSQ19_12270: tRNA-Met [K14230]
- PSQ19_12800: tRNA-Met [K14230]
- PSQ19_17430: tRNA-Phe [K14231]
- PSQ19_02090: tRNA-Pro [K14232]
- PSQ19_05890: tRNA-Pro [K14232]
- PSQ19_18615: tRNA-Pro [K14232]
- PSQ19_03755: tRNA-Ser [K14233]
- PSQ19_05630: tRNA-Ser [K14233]
- PSQ19_10740: tRNA-Ser [K14233]
- PSQ19_12170: tRNA-Ser [K14233]
- PSQ19_02555: tRNA-Thr [K14234]
- PSQ19_13395: tRNA-Thr [K14234]
- PSQ19_17385: tRNA-Thr [K14234]
- PSQ19_02820: tRNA-Trp [K14235]
- PSQ19_02605: tRNA-Tyr [K14236]
- PSQ19_03175: tRNA-Val [K14237]
- PSQ19_10100: tRNA-Val [K14237]
- PSQ19_10105: tRNA-Val [K14237]

The pathway described above: Aminoacyl-tRNA biosynthesis - Devosia algicola
KEGG pathway dag00970
Class: Genetic Information Processing > Translation
